One subsystem of AGORA2 Streptococcus peroris ATCC 700780, a genome-scale metabolic model of Streptococcus peroris ATCC 700780, version 2.01: 4 reactions and 4 genes.

1. glutamate racemase, EC 5.1.1.3
   D-Glutamate <=> L-glutamate  (cytosol)
   Genes: 888746.3.941.peg

2. Glutamine Synthetase, EC 6.3.1.2
   ATP + L-glutamate + Ammonium => ADP + L-glutamine + H+ + phosphate  (cytosol)
   Genes: 888746.3.982_18.peg

3. Glutamate Decarboxylase, EC 4.1.1.15
   L-glutamate + H+ => 4-Aminobutanoate + CO2  (cytosol)
   Genes: g.3605.peg.660

4. glutamate dehydrogenase (NADP), EC 1.4.1.4
   L-glutamate + H2O + NADP+ <=> 2-Oxoglutarate + H+ + NADPH + Ammonium  (cytosol)
   Genes: 888746.3.1343_8.peg

Genes: 888746.3.982_18.peg, g.3605.peg.660, 888746.3.1343_8.peg, 888746.3.941.peg

Subsystem: Glutamate metabolism